AMP biosynthesis via salvage pathway in Halomarina oriensis

Class: Purine metabolism. Proteins placed by automatic annotation (unreviewed entries).

Sub-pathway: AMP from ADP
Step 1 of 1: adenylate kinase (EC 2.7.4.3). Genes: adk (GQS65_11845, A0A6B0GML9)
  AMP + ATP = 2 ADP [RHEA:12973]
